Organism: Mus musculus (translated from human by orthology)
Evidence: text mining, prediction, high-throughput screens or automatic expansion of pathway diagrams; not curated as such by hand

Text-mined or predicted regulation:
1. Ar (Androgen receptor) regulates transcription of [this gene product] [HTRIdb, ReMap, DoRothEA confidence D; PMID 20610535]
2. Transcription factors without a cited paper, each regulates transcription of [this gene product]: Arid2, Arid3a, Ascl1, Atf3, Atf4, Atf7, Batf, Bcl11a, Bhlhe22, Bhlhe40, Bmal1, Cdx2, Cebpb, Cebpd, Creb1, Crem, E2f6, Elf1, Elf3, Eomes, Esrra, Ets1, Fli1, Fosl1, Fosl2, Foxa2, Foxm1, Foxp2, Gabpa, Gata4, Gata6, Gm28047, Hbp1, Hnf4g, Hoxa9, Hsf1, Ikzf1, Irf1, Irf4, Jun, Junb, Jund, Kdm5b, Klf1, Klf4, Klf5, Klf6, Klf9, Lyl1, Max, Mbd1, Mef2c, Meis1, Mxi1, Mybl2, Myc, Mynn, Myod1, Nfe2, Nfe2l2, Nfic, Nfya, Nr2f1, Nr2f6, Nr4a1, Pax5, Pgr, Pou5f1, Prdm1, Prox1, Rbpj, Runx1, Rxra, Smad1, Smad3, Smad4, Snai2, Sox13, Sox9, Sp1, Spib, Srf, Stat5a, Tbp, Tbx21, Tcf12, Tcf3, Tcf7l2, Tead4, Terf1, Tfap4, Tgif2, Tp53, Tp63, Tp73, Usf1, Usf2, Vdr, Yy1, Zbtb7a, Zc3h8, Zeb1, Zfp273, Zfp457, Zfp58, Zfp595, Zfp708, Zfp738, Zfp85, Zhx1, Zhx2, Znf143, Znf24, Znf263, Znf728, Znf750 [ReMap, DoRothEA confidence D]; Cebpa, Ctcf, Egr1, Gata2, Gata3, Hnf4a, Mitf, Spi1, Stat1, Tfap2c [PAZAR, ReMap, DoRothEA confidence B]; E2f4, Foxa1, Foxp1 [PAZAR, DoRothEA confidence D]; Ebf1, Pbx2, Runx2, Runx3 [JASPAR, ReMap, DoRothEA confidence C]; Erg, Gata1, Grhl2, Nr2f2, Nr3c1, Rela [HOCOMOCO, ReMap, DoRothEA confidence C]; Esr1 [JASPAR, PAZAR, DoRothEA confidence C]; Etv4 [HOCOMOCO, JASPAR, ReMap, DoRothEA confidence C]; Fos [JASPAR, PAZAR, ReMap, DoRothEA confidence B]; Nfyb [ENCODE-proximal]; Stat5b [ARACNe-GTEx, ReMap, DoRothEA confidence C]; Tal1 [HOCOMOCO, PAZAR, ReMap, DoRothEA confidence B]

Target: Pacsin2
Identifier: Q9WVE8
Protein name: Protein kinase C and casein kinase substrate in neurons protein 2